glycine betaine degradation II (mammalian) in Chlorella ohadii
Subsystem of Chlorella Ohadii GEM (fayazsoleymani/c_ohadii_GEM), a genome-scale metabolic model of Chlorella ohadii. It holds 3 reactions and 3 genes.
The model file names no subsystems; reactions are grouped by the subsystem or pathway that their identifiers have in BiGG, VMH, KEGG or MetaCyc, so a group may be only a fragment of its pathway.

- L-serine + THF-GLU-N => glycine + METHYLENE-THF-GLU-N + H2O in the cytoplasm. serine hydroxymethyltransferase;5,10-methylenetetrahydrofolate:glycine hydroxymethyltransferase_cytoplasm, encoded by KAI7836287.1 or KAI7844416.1. Closed in the default model.
- glycine + H2O + METHYLENE-THF-GLU-N => THF-GLU-N + L-serine in the mitochondrion. serine hydroxymethyltransferase;5,10-methylenetetrahydrofolate:glycine hydroxymethyltransferase (EC 2.1.2.1), encoded by (KAI7836287.1 and KAI7846072.1) or KAI7844416.1. KEGG R00945.
- THF-GLU-N + L-serine => glycine + H2O + METHYLENE-THF-GLU-N in the mitochondrion. serine hydroxymethyltransferase;5,10-methylenetetrahydrofolate:glycine hydroxymethyltransferase, encoded by (KAI7836287.1 and KAI7846072.1) or KAI7844416.1. Closed in the default model.

Genes: KAI7836287.1, KAI7846072.1, KAI7844416.1